MapMan bin: Cell cycle organisation > cytokinesis > preprophase microtubule organization > microtubule-associated protein (MOR1)
Species: Calamus simplicifolius
Database: MapMan bin assignment (PLAZA 5.0)
Identifier: 13.4.1.1
Parent bin: Cell cycle organisation > cytokinesis > preprophase microtubule organization

Genes assigned to this bin (2):
- CALSI_Maker00047809
- CALSI_Maker00039493
